Organism: Beta vulgaris
Source: MapMan bin assignment (PLAZA 5.0)

Genes assigned to this bin (2):
- EL10Ac1g00168
- EL10Ac6g14495

MapMan bin: DNA damage response > DNA damage sensing and signalling > DNA damage response regulator (SOG1)
Identifier: 14.1.2
Parent bin: DNA damage response > DNA damage sensing and signalling
